Pathway: Efferocytosis - Meleagris gallopavo (turkey)
KEGG pathway mgp04148
Organism: Meleagris gallopavo (turkey) (Eukaryotes > Animals > Birds > Galliformes)
Projected from a reference pathway through KEGG orthologs, so not all of it need apply to this organism.
Class: Cellular Processes > Transport and catabolism

[Interactions and regulation (reference wiring, genes placed by orthology)]
  CASP3 activates XKR9 group (XKR9, XKR7, XKR4, XKR6).
  CASP3 inhibits ATP8A2 group (ATP8A2, ATP8A1, ATP11C, ATP11B, ATP11A).
  XKR9 group binds BSG.
  XKR9 group changes state to Phosphatidylserine.
  Phosphatidylserine binds MFGE8, GAS6, PROS1, ADGRB1, HAVCR2/100542547 [TIMD4] and STAB1/STAB2.
  MFGE8 binds ITGAV.
  ITGAV binds ITGB3/ITGB5.
  ITGB3/ITGB5 binds PTK2.
  PTK2 phosphorylates CFDP1/BCAR1.
  CFDP1/BCAR1 binds CRKL/CRK.
  CRKL/CRK activates DOCK1 by binding.
  DOCK1 activates RAC1.
  RAC1 activates ABCA7/ABCA1.
  GAS6 binds MERTK and TYRO3.
  MERTK indirectly activates MAPK1.
  MAPK1 indirectly induces expression of PTGS2 and ATP2A3/ATP2A2.
  PTGS2 indirectly activates Prostaglandin E2.
  Prostaglandin E2 activates PTGER2/PTGER4.
  PTGER2/PTGER4 indirectly activates CREB1.
  ATP2A3/ATP2A2 indirectly inhibits CAMK2D group (CAMK2D, CAMK2G, CAMK2B, CAMK2A).
  CAMK2D group phosphorylates MAPK12 group (MAPK12, MAPK11, MAPK14, MAPK13).
  MAPK12 group phosphorylates MAPKAPK2.
  MAPKAPK2 changes state to ALOX5 (phosphorylation).
  TYRO3 binds ELMO1.
  ELMO1 binds DOCK1.
  PROS1 binds MERTK and TYRO3.
  ADGRB1 binds ELMO1.
  HAVCR2/100542547 [TIMD4] activates RAC1.
  STAB1/STAB2 binds GULP1.
  GULP1 activates RAC1.
  ATP8A2 group binds CDC50A/100542776 [TMEM30].
  ATP8A2 group changes state to Phosphatidylserine.
  ATP binds P2RY2/P2RY6/P2RY12.
  UTP binds P2RY2/P2RY6/P2RY12.
  Sphingosine 1-phosphate binds S1PR1.
  S1PR1 activates NFATC2/NFATC1/NFATC3.
  NFATC2/NFATC1/NFATC3 induces expression of HIF1A/ARNT.
  CX3CL1 binds CX3CR1.
  CX3CR1 indirectly induces expression of MERTK.
  THBS1 binds CD36.
  CD36 indirectly activates MAP2K1/MAP2K2.
  MAP2K1/MAP2K2 phosphorylates MAPK1.
  ANO6 group (ANO6, ANO3, ANO4, ANO5, ANO9) changes state to Phosphatidylserine.
  CALR/CALR3 binds LRP1 and C1QA/C1QB/C1QC.
  C1QA/C1QB/C1QC binds LRP1 and SCARF1.
  LRP1 binds GULP1.
  SCARF1 binds GULP1.
  CD47 binds LOC100541119/LOC104914053.
  LOC100541119/LOC104914053 activates PTPN6, PTPN11/100541480 [PTPN11] and PECAM1.
  PECAM1 activates PTPN6.
  PECAM1 binds PECAM1.
  ADAM17 group (ADAM17, ADAM10, ADAM9, LOC100541825) inhibits MERTK.
  MEGF11/MEGF10 binds C1QA/C1QB/C1QC and GULP1.
  JAK2 phosphorylates MAPK1.
  MAPK1 activates CEBPB.
  CEBPB induces expression of PPARG.
  PPARG binds RXRA.
  PPARG induces expression of MERTK, GAS6, MFGE8 and CD36.
  RAB5A/RAB5B/RAB5C binds TGFBRAP1 group (TGFBRAP1, VPS8, VPS11, VPS16, VPS18, VPS33A).
  S-Adenosyl-L-methionine activates DNMT3A.
  DNMT3A indirectly inhibits DUSP7 group (DUSP7, DUSP8, DUSP16, DUSP5, DUSP4).
  DUSP7 group inhibits MAPK1.
  NAD+ activates SIRT1.
  SIRT1 activates PBX1.
  PBX1 induces expression of IL10.
  SLC66A1/100545800 [PQLC2] changes state to L-Arginine.
  VPS11 group (VPS11, VPS16, VPS18, VPS33A, VPS39, VPS41) binds RAB7A/RAB7B.
  LIPA/LOC100550754/LOC100550909 activates NR1H3/104911104 [NR1H3] and PPARD/PPARG.
  NR1H3/104911104 [NR1H3] induces expression of ABCA7/ABCA1.
  PLA2G15 activates PPARD/PPARG.

[Genes]
  UQCRFS1 (100538539): cytochrome b-c1 complex subunit Rieske, mitochondrial [K00411; EC 7.1.1.8]
  ALOX5 (100542129): arachidonate 5-lipoxygenase [K00461; EC 1.13.11.34]
  LOC100550754 (100550754): lysosomal acid lipase/cholesteryl ester hydrolase-like [K01052; EC 3.1.1.13]
  LOC100550909 (100550909): lipase member M-like [K01052; EC 3.1.1.13]
  LIPA (100551061): LOW QUALITY PROTEIN: lysosomal acid lipase/cholesteryl ester hydrolase [K01052; EC 3.1.1.13]
  100549639: uncharacterized protein LOC100549639 [K01370; EC 3.4.22.36]
  ARG2 (100540537): LOW QUALITY PROTEIN: arginase-2, mitochondrial [K01476; EC 3.5.3.1]
  ODC1 (100550892): ornithine decarboxylase [K01581; EC 4.1.1.17]
  CASP3 (100548182): LOW QUALITY PROTEIN: caspase-3 [K02187; EC 3.4.22.56]
  PANX1 (100548127): pannexin 1 [K03443]
  PROS1 (100551037): protein S [K03908]
  C1QA (100546926): complement C1q subcomponent subunit A [K03986]
  C1QB (100546619): complement C1q subcomponent subunit B [K03987]
  C1QC (100546774): complement C1q subcomponent subunit C [K03988]
  CX3CR1 (100544445): CX3C chemokine receptor 1 [K04192]
  PTGER2 (100543250): LOW QUALITY PROTEIN: prostaglandin E2 receptor EP2 subtype [K04259]
  PTGER4 (100545704): prostaglandin E2 receptor EP4 subtype [K04261]
  P2RY2 (100542881): P2Y purinoceptor 2 isoform X1 [K04269]
  P2RY6 (100544474): P2Y purinoceptor 3 isoform X1 [K04272]
  S1PR1 (100549119): sphingosine 1-phosphate receptor 1 [K04288]
  P2RY12 (104912737): LOW QUALITY PROTEIN: P2Y purinoceptor 12 [K04298]
  MAP2K1 (100543421): dual specificity mitogen-activated protein kinase kinase 1 isoform X2 [K04368; EC 2.7.12.2]
  MAP2K2 (100551337): dual specificity mitogen-activated protein kinase kinase 2 isoform X2 [K04369; EC 2.7.12.2]
  MAPK1 (100543845): mitogen-activated protein kinase 1 [K04371; EC 2.7.11.24]
  RAC1 (100548156): ras-related C3 botulinum toxin substrate 1 [K04392]
  CASP7 (100546410): caspase-7 [K04397; EC 3.4.22.60]
  CRKL (100538907): crk-like protein [K04438]
  CRK (100550512): adapter molecule crk [K04438]
  MAPK12 (100540259): mitogen-activated protein kinase 12 [K04441; EC 2.7.11.24]
  MAPK11 (100540416): mitogen-activated protein kinase 11 isoform X1 [K04441; EC 2.7.11.24]
  MAPK14 (100546830): mitogen-activated protein kinase 14 isoform X1 [K04441; EC 2.7.11.24]
  MAPK13 (100546983): mitogen-activated protein kinase 13 isoform X1 [K04441; EC 2.7.11.24]
  MAPKAPK2 (100548519): MAP kinase-activated protein kinase 2 [K04443; EC 2.7.11.1]
  NFATC1 (100545778): nuclear factor of activated T-cells, cytoplasmic 1 isoform X2 [K04446]
  JAK2 (100548880): LOW QUALITY PROTEIN: tyrosine-protein kinase JAK2 [K04447; EC 2.7.10.2]
  DUSP7 (100540603): dual specificity protein phosphatase 7 [K04459; EC 3.1.3.16, 3.1.3.48]
  DUSP8 (100541970): dual specificity protein phosphatase 8 [K04459; EC 3.1.3.16, 3.1.3.48]
  DUSP16 (100544063): dual specificity protein phosphatase 16 [K04459; EC 3.1.3.16, 3.1.3.48]
  DUSP5 (100545175): dual specificity protein phosphatase 5 [K04459; EC 3.1.3.16, 3.1.3.48]
  DUSP4 (100549821): dual specificity protein phosphatase 4 [K04459; EC 3.1.3.16, 3.1.3.48]
  PPARD (100543645): peroxisome proliferator-activated receptor delta isoform X3 [K04504]
  CAMK2D (100541354): calcium/calmodulin-dependent protein kinase type II subunit delta isoform X2 [K04515; EC 2.7.11.17]
  CAMK2G (100541823): calcium/calmodulin-dependent protein kinase type II subunit gamma [K04515; EC 2.7.11.17]
  CAMK2B (100546125): calcium/calmodulin-dependent protein kinase type II subunit beta [K04515; EC 2.7.11.17]
  CAMK2A (100550458): calcium/calmodulin-dependent protein kinase type II subunit alpha isoform X1 [K04515; EC 2.7.11.17]
  LRP1 (100546435): LOW QUALITY PROTEIN: low-density lipoprotein receptor-related protein 1-like [K04550]
  ADGRB1 (100540586): adhesion G protein-coupled receptor B1 [K04596]
  SPHK1 (100539320): sphingosine kinase 1 [K04718; EC 2.7.1.91]
  TYRO3 (100547264): tyrosine-protein kinase receptor TYRO3 [K05116; EC 2.7.10.1]
  MERTK (100545621): tyrosine-protein kinase Mer [K05117; EC 2.7.10.1]
  IL10 (100303698): interleukin-10 precursor [K05443]
  GAS6 (100547772): growth arrest-specific protein 6 [K05464]
  CX3CL1 (100548813): fractalkine isoform X1 [K05508]
  ABCA7 (100542147): ATP-binding cassette, subfamily A (ABC1), member 1 [K05641]
  ABCA1 (100545145): ATP-binding cassette, subfamily A (ABC1), member 1 [K05641]
  PTPN6 (100541130): tyrosine-protein phosphatase non-receptor type 6 [K05697; EC 3.1.3.48]
  PTK2 (104910467): focal adhesion kinase 1 isoform X4 [K05725; EC 2.7.10.2]
  CFDP1 (100543321): LOW QUALITY PROTEIN: breast cancer anti-estrogen resistance protein 1 [K05726]
  BCAR1 (104913032): LOW QUALITY PROTEIN: breast cancer anti-estrogen resistance protein 1 [K05726]
  ATP2A3 (100134843): LOW QUALITY PROTEIN: sarcoplasmic/endoplasmic reticulum calcium ATPase 3 [K05853; EC 7.2.2.10]
  ATP2A2 (100542242): sarcoplasmic/endoplasmic reticulum calcium ATPase 2 isoform X2 [K05853; EC 7.2.2.10]
  CREB1 (100542127): cyclic AMP-responsive element-binding protein 1 [K05870]
  ADAM17 (100549409): disintegrin and metalloproteinase domain-containing protein 17 [K06059; EC 3.4.24.86]
  PLA2G15 (100544768): group XV phospholipase A2 isoform X2 [K06129; EC 3.1.1.5]
  CD36 (100541847): platelet glycoprotein 4 [K06259]
  CD47 (100547201): leukocyte surface antigen CD47 isoform X1 [K06266]
  CD24 (104909860): signal transducer CD24 [K06469]
  PECAM1 (100543427): platelet endothelial cell adhesion molecule isoform X6 [K06471]
  ITGAV (100541922): integrin alpha-V [K06487]
  ITGB3 (100540307): integrin beta-3 [K06493]
  BSG (100538809): basigin [K06535]
  LOC100541119 (100541119): tyrosine-protein phosphatase non-receptor type substrate 1-like [K06551]
  LOC104914053 (104914053): signal-regulatory protein beta-1-like [K06551]
  ITGB5 (104911802): integrin beta-5 [K06588]
  ADAM10 (100545069): disintegrin and metalloproteinase domain-containing protein 10-like [K06704; EC 3.4.24.81]
  LOC100541825 (100541825): LOW QUALITY PROTEIN: disintegrin and metalloproteinase domain-containing protein 9-like [K06834; EC 3.4.24.-]
  ADAM9 (100548111): LOW QUALITY PROTEIN: disintegrin and metalloproteinase domain-containing protein 9 [K06834; EC 3.4.24.-]
  100541480: tyrosine-protein phosphatase non-receptor type 11-like [K07293; EC 3.1.3.48]
  PTPN11 (100550508): tyrosine-protein phosphatase non-receptor type 11 isoform X1 [K07293; EC 3.1.3.48]
  SLC2A1 (100548312): MFS transporter, SP family, solute carrier family 2 (facilitated glucose transporter), member 1 [K07299]
  RAB14 (100546317): ras-related protein Rab-14 [K07881]
  RAB5A (100543312): ras-related protein Rab-5A [K07887]
  RAB5B (100541892): ras-related protein Rab-5B [K07888]
  RAB5C (100545454): ras-related protein Rab-5C [K07889]
  RAB7A (100550047): ras-related protein Rab-7a [K07897; EC 3.6.5.2]
  RAB7B (100549139): ras-related protein Rab-7b [K07898]
  RAB17 (100550443): ras-related protein Rab-17 isoform X1 [K07909]
  CALR (100549034): calreticulin [K08057]
  CALR3 (116217500): calreticulin [K08057]
  SLC16A1 (100545660): monocarboxylate transporter 1 [K08179]
  HIF1A (100545267): hypoxia-inducible factor 1-alpha [K08268]
  GPR132 (100541761): probable G-protein coupled receptor 132 [K08426]
  RXRA (100545391): retinoic acid receptor RXR-alpha isoform X1 [K08524]
  PPARG (100540960): peroxisome proliferator-activated receptor gamma isoform X1 [K08530]
  NR1H3 (100548441): LOW QUALITY PROTEIN: oxysterols receptor LXR-alpha [K08536]
  104911104: oxysterols receptor LXR-alpha-like [K08536]
  CPT1A (100549362): carnitine O-palmitoyltransferase 1, liver isoform isoform X1 [K08765; EC 2.3.1.21]
  ARNT (100542194): aryl hydrocarbon receptor nuclear translocator isoform X1 [K09097]
  PBX1 (100548499): pre-B-cell leukemia transcription factor 1 [K09355]
  CEBPB (100542605): CCAAT/enhancer-binding protein beta [K10048]
  CH25H (100550290): LOW QUALITY PROTEIN: cholesterol 25-hydroxylase [K10223; EC 1.14.99.38]
  SIRT1 (100540948): NAD-dependent protein deacetylase sirtuin-1 [K11411; EC 2.3.1.286]
  PTGS2 (100550092): prostaglandin G/H synthase 2 [K11987; EC 1.14.99.1]
  ELMO1 (100549625): engulfment and cell motility protein 1 isoform X1 [K12366]
  SGK1 (100541500): serine/threonine-protein kinase Sgk1 [K13302; EC 2.7.11.1]
  DOCK1 (100544294): dedicator of cytokinesis protein 1-like [K13708]
  ATP8A2 (100546894): phospholipid-transporting ATPase IB [K14802; EC 7.6.2.1]
  ATP8A1 (100547261): phospholipid-transporting ATPase IA [K14802; EC 7.6.2.1]
  PLA2G6 (100549498): 85/88 kDa calcium-independent phospholipase A2 isoform X1 [K16343; EC 3.1.1.4]
  THBS1 (100542373): thrombospondin-1 [K16857]
  MFGE8 (100549123): lactadherin isoform X1 [K17253]
  NFATC2 (100542144): nuclear factor of activated T-cells, cytoplasmic 2 [K17332]
  NFATC3 (100545688): nuclear factor of activated T-cells, cytoplasmic 3 [K17333]
  DNMT3A (100548727): LOW QUALITY PROTEIN: DNA (cytosine-5)-methyltransferase 3A [K17398; EC 2.1.1.37]
  STAB2 (100546284): stabilin-2 [K19013]
  STAB1 (100540136): stabilin-1 [K19020]
  ANO5 (100549161): anoctamin-5 [K19480]
  ANO3 (100548697): anoctamin-3 [K19498]
  ANO4 (100550831): anoctamin-4 [K19499]
  ANO6 (100540049): anoctamin-6 [K19500]
  ANO9 (100540690): anoctamin-9 [K19503]
  TGFBRAP1 (100544325): transforming growth factor-beta receptor-associated protein 1 [K20177]
  VPS8 (100550859): vacuolar protein sorting-associated protein 8 homolog [K20178]
  VPS11 (104914379): vacuolar protein sorting-associated protein 11 homolog [K20179]
  VPS16 (100538837): vacuolar protein sorting-associated protein 16 homolog [K20180]
  VPS18 (100550698): LOW QUALITY PROTEIN: vacuolar protein sorting-associated protein 18 homolog [K20181]
  VPS33A (100546054): vacuolar protein sorting-associated protein 33A isoform X1 [K20182]
  VPS39 (100543717): vam6/Vps39-like protein isoform X1 [K20183]
  VPS41 (100540640): vacuolar protein sorting-associated protein 41 homolog isoform X1 [K20184]
  HAVCR2 (100542391): hepatitis A virus cellular receptor 2 isoform X2 [K20413]
  GULP1 (100543313): PTB domain-containing engulfment adapter protein 1 isoform X3 [K23285]
  100545800: solute carrier family 66 (lysosomal lysine-arginine transporter), member 1 [K23678]
  SLC66A1 (100550716): solute carrier family 66 (lysosomal lysine-arginine transporter), member 1 [K23678]
  MEGF11 (100543109): multiple epidermal growth factor-like domains protein 11 isoform X1 [K24068]
  MEGF10 (100546686): multiple epidermal growth factor-like domains protein 10 isoform X1 [K24068]
  SCARF1 (100539012): scavenger receptor class F member 1 [K24318]
  XKR7 (100543271): XK-related protein 4/6/7 [K26811]
  XKR4 (100550077): XK-related protein 4/6/7 [K26811]
  XKR6 (104910027): XK-related protein 4/6/7 [K26811]
  XKR9 (100545161): XK-related protein 9 [K26814]
  ATP11C (100538381): phospholipid-transporting ATPase IG isoform X1 [K26934; EC 7.6.2.1]
  ATP11B (100546259): probable phospholipid-transporting ATPase IF [K26934; EC 7.6.2.1]
  ATP11A (100550069): LOW QUALITY PROTEIN: probable phospholipid-transporting ATPase IH [K26934; EC 7.6.2.1]
  100542776: cell cycle control protein 50 [K26935]
  CDC50A (100548638): cell cycle control protein 50 [K26935]
  100542547: T-cell immunoglobulin and mucin domain-containing protein 4 [K26936]
